Sulfur metabolism - Megasphaera stantonii
KEGG pathway meg00920
Organism: Megasphaera stantonii (Prokaryotes > Bacteria > other Bacillota > Megasphaera)
Genes are placed on KEGG's reference pathway by orthology. The organism may not use every step.
Class: Metabolism > Energy metabolism

Cysteine biosynthesis, serine => cysteine (module M00021, complete in this genome)
1. L-Serine => O-Acetyl-L-serine. L-Serine + Acetyl-CoA <=> O-Acetyl-L-serine + CoA (R00586, EC 2.3.1.30). Catalysed by serine O-acetyltransferase: cysE (DKB62_08530).
2. O-Acetyl-L-serine + Hydrogen sulfide => L-Cysteine. O-Acetyl-L-serine + Hydrogen sulfide <=> L-Cysteine + Acetate (R00897, EC 2.5.1.47). Catalysed by cysteine synthase: cysK (DKB62_08525).

Further reactions
* Sulfite <=> Hydrogen sulfide. Hydrogen sulfide + 6 Oxidized ferredoxin + 3 H2O <=> Sulfite + 6 Reduced ferredoxin + 6 H+ (R00859, EC 1.8.7.1). Catalysed by sulfite reductase (ferredoxin): DKB62_11565.
* 3'-Phosphoadenylyl sulfate => Adenylyl sulfate. 3'-Phosphoadenylyl sulfate + H2O <=> Adenylyl sulfate + Orthophosphate (R00508, EC 3.1.3.7). Catalysed by bifunctional oligoribonuclease and PAP phosphatase NrnA: DKB62_10820.
* L-Homoserine => O-Succinyl-L-homoserine. Succinyl-CoA + L-Homoserine <=> CoA + O-Succinyl-L-homoserine (R01777, EC 2.3.1.46). Catalysed by homoserine O-succinyltransferase/O-acetyltransferase: DKB62_03090.

Modules complete in this genome
* Cysteine biosynthesis, serine => cysteine (M00021)
